Glycosylphosphatidylinositol-anchor biosynthesis in Volvox carteri f. nagariensis

Class: Glycolipid biosynthesis. Proteins placed by automatic annotation (unreviewed entries).

Other members. Genes: VOLCADRAFT_31586 (D8TH91), VOLCADRAFT_87261 (D8TKV5), VOLCADRAFT_87448 (D8TLD2), VOLCADRAFT_103795 (D8TP93), VOLCADRAFT_104217 (D8TS59), VOLCADRAFT_60020 (D8TUJ9), VOLCADRAFT_91860 (D8TY54), VOLCADRAFT_94566 (D8U548), VOLCADRAFT_107210 (D8UCL8), VOLCADRAFT_101510 (D8UMW2)
